Organism: Haematobacter massiliensis OT1, genome GCF_004328555.1 (Alphaproteobacteria); 13 of 18 orthologous groups of one pathway present.

- VirB2, Type IV secretion/DNA transfer system pilin VirB2/TrbC (COG3838): HmaOT1_RS00830 (WP_206761142.1, 84 aa), HmaOT1_RS01260 (WP_112309819.1, 95 aa), HmaOT1_RS15835 (WP_010336161.1, 110 aa), HmaOT1_RS19580 (WP_131389995.1, 97 aa)
- VirB3, Type IV secretion system core protein VirB3 (COG3702): HmaOT1_RS00825 (WP_045682577.1, 92 aa), HmaOT1_RS01255 (WP_035715013.1, 92 aa), HmaOT1_RS19575 (WP_131389993.1, 92 aa)
- VirB4, Type IV secretion system ATPase VirB4 (COG3451): HmaOT1_RS00820 (WP_131389208.1, 798 aa), HmaOT1_RS15845 (WP_131389731.1, 835 aa), HmaOT1_RS19570 (WP_131389991.1, 791 aa)
- VirB6, Type IV secretion/DNA transfer system core protein VirB6, VirB6//TrbL family (COG3704): HmaOT1_RS00775 (WP_131389192.1, 341 aa), HmaOT1_RS01190 (WP_131389312.1, 341 aa), HmaOT1_RS19525 (WP_131389977.1, 358 aa)
- VirB8, Type IV secretion/DNA transfer system core protein VirB8 (COG3736): HmaOT1_RS00800 (WP_131389200.1, 215 aa), HmaOT1_RS01215 (WP_131389349.1, 215 aa), HmaOT1_RS19555 (WP_035714607.1, 217 aa)
- VirB9, Type IV secretion/DNA transfer system protein VirB9/TraO/TrbG/CagX (COG3504): HmaOT1_RS00795 (WP_165496655.1, 237 aa), HmaOT1_RS01210 (WP_131389320.1, 241 aa), HmaOT1_RS15870 (WP_010336167.1, 337 aa), HmaOT1_RS19550 (WP_131389987.1, 230 aa)
- VirB10, Type IV secretion/DNA transfer system protein VirB10/TraF (COG2948): HmaOT1_RS00790 (WP_131389198.1, 441 aa), HmaOT1_RS01205 (WP_131389318.1, 437 aa), HmaOT1_RS15875 (WP_110780665.1, 377 aa), HmaOT1_RS19545 (WP_131389985.1, 459 aa)
- VirD2, Type IV secretion/DNA transfer system DNA endonuclease (relaxase) VirD2 (COG3843): HmaOT1_RS08000 (WP_035705782.1, 694 aa), HmaOT1_RS20505 (WP_278251009.1, 410 aa)
- VirD4, Type IV secretion/DNA transfer system ATPase VirD4/TraG/TraD (COG3505): HmaOT1_RS00760 (WP_131389188.1, 656 aa), HmaOT1_RS15820 (WP_131389727.1, 662 aa), HmaOT1_RS19505 (WP_131390103.1, 662 aa)
- VirJ, Type IV secretion/DNA transfer system protein VirJ (COG3946): HmaOT1_RS02890 (WP_051910940.1, 441 aa)
- TraF, Type IV secretion/DNA transfer system protease TraF (COG4959): HmaOT1_RS08015 (WP_035705787.1, 176 aa), HmaOT1_RS15800 (WP_165496719.1, 181 aa)
- TrbF, Type IV secretion/DNA transfer system protein TrbF, VirB8/TrbF family (COG3701): HmaOT1_RS15865 (WP_010336166.1, 229 aa)
- TrbL, Type IV secretion/DNA transfer system protein TrbL, VirB6//TrbL family (COG3846): HmaOT1_RS15860 (WP_010336165.1, 452 aa)
Not found in this genome: VirB1 (COG6031), VirB5 (COG6032), VirB7 (COG6033), VirB11 (COG0630), TrbD (COG5268)

Pathway or system: Type IV secretion system.
